MapMan bin: Protein homeostasis > autophagy > phagophore expansion > ATG8/12-activating E1 protein (ATG7)
Species: Eucalyptus grandis
Database: MapMan bin assignment (PLAZA 5.0)
Identifier: 19.3.3.2
Parent bin: Protein homeostasis > autophagy > phagophore expansion

Genes assigned to this bin (2):
- LOC104427568 (ubiquitin-like modifier-activating enzyme atg7)
- Eucgr.B01507
